AGORA2 Enterococcus gallinarum ERR2221218: Tyrosine metabolism
Organism: Enterococcus gallinarum ERR2221218
3 reactions and 5 genes.

reaction | equation | compartment | EC | gene rule | PMID
prephenate dehydrogenase | NAD+ + Prephenate -> 3-(4-hydroxyphenyl)pyruvate + CO2 + NADH | cytosol | 1.3.1.12 | ERR2221218.contigs.RAST.CDS.2650 | -
Tyrosine Transaminase | 2-Oxoglutarate + L-tyrosine <-> 3-(4-hydroxyphenyl)pyruvate + L-glutamate | cytosol | 2.6.1.1, 2.6.1.5, 2.6.1.57, 2.6.1.9 | ERR2221218.contigs.RAST.CDS.2164 or ERR2221218.contigs.RAST.CDS.893 or ERR2221218.contigs.RAST.CDS.3222 or ERR2221218.contigs.RAST.CDS.2245 | -
PrephenateNADP+ oxidoreductase(decarboxylating) | NADP+ + Prephenate -> 3-(4-hydroxyphenyl)pyruvate + CO2 + NADPH | cytosol | 1.3.1.13 | ERR2221218.contigs.RAST.CDS.2650 | -

Genes: ERR2221218.contigs.RAST.CDS.2650, ERR2221218.contigs.RAST.CDS.2164, ERR2221218.contigs.RAST.CDS.893, ERR2221218.contigs.RAST.CDS.3222, ERR2221218.contigs.RAST.CDS.2245